Phosphatidylethanolamine biosynthesis in Candidimonas nitroreducens

Class: Phospholipid metabolism. Proteins placed by automatic annotation (unreviewed entries).

Sub-pathway: phosphatidylethanolamine from CDP-diacylglycerol
Step 2 of 2: phosphatidylserine decarboxylase (EC 4.1.1.65). Genes: psd (CEY11_17890, A0A225M9K4)
  a 1,2-diacyl-sn-glycero-3-phospho-L-serine + H(+) = a 1,2-diacyl-sn-glycero-3-phosphoethanolamine + CO2 [RHEA:20828]
